# Glycolysis / Gluconeogenesis - Halomonas qaidamensis
KEGG pathway hqd00010
Organism: Halomonas qaidamensis (Prokaryotes > Bacteria > other Gammaproteobacteria > Halomonas)
Derived from the reference map by orthology, which does not show that the pathway is active here.
Class: Metabolism > Carbohydrate metabolism

Glycolysis is the process of converting glucose into pyruvate and generating small amounts of ATP (energy) and NADH (reducing power). It is a central pathway that produces important precursor metabolites: six-carbon compounds of glucose-6P and fructose-6P and three-carbon compounds of glycerone-P, glyceraldehyde-3P, glycerate-3P, phosphoenolpyruvate, and pyruvate. Acetyl-CoA, another important precursor metabolite, is produced by oxidative decarboxylation of pyruvate. When the enzyme genes of this pathway are examined in completely sequenced genomes, the reaction steps of three-carbon compounds from glycerone-P to pyruvate form a conserved core module, which is found in almost all organisms and which sometimes contains operon structures in bacterial genomes. Gluconeogenesis is a synthesis pathway of glucose from noncarbohydrate precursors. It is essentially a reversal of glycolysis with minor variations of alternative paths.

Glycolysis (Embden-Meyerhof pathway), glucose => pyruvate (module M00001, complete in this genome)
(1) alpha-D-Glucose => alpha-D-Glucose 6-phosphate. ATP + alpha-D-Glucose <=> ADP + alpha-D-Glucose 6-phosphate (R01786, EC 2.7.1.2). Catalysed by glucokinase: glk (K1Y77_06650).
(2) alpha-D-Glucose 6-phosphate <=> D-Fructose 6-phosphate (R13199, EC 5.3.1.9). Catalysed by glucose-6-phosphate isomerase: pgi (K1Y77_06460), pgi (K1Y77_10590), pgi (K1Y77_11075).
(3) D-Fructose 6-phosphate => D-Fructose 1,6-bisphosphate. ATP + D-Fructose 6-phosphate <=> ADP + D-Fructose 1,6-bisphosphate (R00756, EC 2.7.1.11). Catalysed by ATP-dependent phosphofructokinase / diphosphate-dependent phosphofructokinase: K1Y77_09100.
(4) D-Fructose 1,6-bisphosphate <=> Glycerone phosphate + D-Glyceraldehyde 3-phosphate (R01068, EC 4.1.2.13). Catalysed by fructose-bisphosphate aldolase, class II: fba (K1Y77_00240).
(5) Glycerone phosphate <=> D-Glyceraldehyde 3-phosphate. D-Glyceraldehyde 3-phosphate <=> Glycerone phosphate (R01015, EC 5.3.1.1). Catalysed by triosephosphate isomerase (TIM): tpiA (K1Y77_01460).
(6) D-Glyceraldehyde 3-phosphate <=> 3-Phospho-D-glyceroyl phosphate. D-Glyceraldehyde 3-phosphate + Orthophosphate + NAD+ <=> 3-Phospho-D-glyceroyl phosphate + NADH + H+ (R01061, EC 1.2.1.12). Catalysed by glyceraldehyde 3-phosphate dehydrogenase (phosphorylating): gap (K1Y77_06495), K1Y77_07085.
(7) 3-Phospho-D-glyceroyl phosphate <=> 3-Phospho-D-glycerate. ATP + 3-Phospho-D-glycerate <=> ADP + 3-Phospho-D-glyceroyl phosphate (R01512, EC 2.7.2.3). Catalysed by phosphoglycerate kinase: K1Y77_00245.
(8) 3-Phospho-D-glycerate <=> 2-Phospho-D-glycerate. 2-Phospho-D-glycerate <=> 3-Phospho-D-glycerate (R01518, EC 5.4.2.12). Catalysed by 2,3-bisphosphoglycerate-independent phosphoglycerate mutase: gpmI (K1Y77_00145).
(9) 2-Phospho-D-glycerate <=> Phosphoenolpyruvate. 2-Phospho-D-glycerate <=> Phosphoenolpyruvate + H2O (R00658, EC 4.2.1.11). Catalysed by enolase 1/2/3: eno (K1Y77_03510).
(10) Phosphoenolpyruvate => Pyruvate. ATP + Pyruvate <=> ADP + Phosphoenolpyruvate (R00200, EC 2.7.1.40). Catalysed by pyruvate kinase: pyk (K1Y77_06490), pyk (K1Y77_13360).

Pyruvate oxidation, pyruvate => acetyl-CoA (module M00307, complete in this genome)
(1) Pyruvate + Thiamin diphosphate => 2-(alpha-Hydroxyethyl)thiamine diphosphate. Pyruvate + Thiamin diphosphate <=> 2-(alpha-Hydroxyethyl)thiamine diphosphate + CO2 (R00014, EC 1.2.4.1). Catalysed by pyruvate dehydrogenase E1 component: aceE (K1Y77_06445), aceE (K1Y77_13615).
(2) 2-(alpha-Hydroxyethyl)thiamine diphosphate + Enzyme N6-(lipoyl)lysine <=> [Dihydrolipoyllysine-residue acetyltransferase] S-acetyldihydrolipoyllysine + Thiamin diphosphate (R03270, EC 1.2.4.1). Catalysed by pyruvate dehydrogenase E1 component: aceE.
(3) [Dihydrolipoyllysine-residue acetyltransferase] S-acetyldihydrolipoyllysine <=> Acetyl-CoA + Enzyme N6-(dihydrolipoyl)lysine. Acetyl-CoA + Enzyme N6-(dihydrolipoyl)lysine <=> CoA + [Dihydrolipoyllysine-residue acetyltransferase] S-acetyldihydrolipoyllysine (R02569, EC 2.3.1.12). Catalysed by pyruvate dehydrogenase E2 component (dihydrolipoyllysine-residue acetyltransferase): aceF (K1Y77_06440), aceF (K1Y77_13610).
* Alternative to steps 1-3: Pyruvate => Acetyl-CoA. Pyruvate + CoA + NAD+ <=> Acetyl-CoA + CO2 + NADH + H+ (R00209, EC 1.2.1.104). Catalysed by pyruvate dehydrogenase E1 component: aceE; dihydrolipoyl dehydrogenase: lpdA (K1Y77_04825), K1Y77_15060; pyruvate dehydrogenase E2 component (dihydrolipoyllysine-residue acetyltransferase): aceF.
(4) Enzyme N6-(dihydrolipoyl)lysine <=> Enzyme N6-(lipoyl)lysine. Enzyme N6-(dihydrolipoyl)lysine + NAD+ <=> Enzyme N6-(lipoyl)lysine + NADH + H+ (R07618, EC 1.8.1.4). Catalysed by dihydrolipoyl dehydrogenase: lpdA, K1Y77_15060.

Further reactions
* Oxaloacetate => Phosphoenolpyruvate. ATP + Oxaloacetate <=> ADP + Phosphoenolpyruvate + CO2 (R00341, EC 4.1.1.49). Catalysed by phosphoenolpyruvate carboxykinase (ATP): K1Y77_11415.
* beta-D-Glucose => beta-D-Glucose 6-phosphate. ATP + beta-D-Glucose <=> ADP + beta-D-Glucose 6-phosphate (R01600, EC 2.7.1.2). Catalysed by glucokinase: glk.
* alpha-D-Glucose 6-phosphate <=> beta-D-Glucose 6-phosphate (R02739, EC 5.1.3.15, 5.3.1.9). Catalysed by glucose-6-phosphate 1-epimerase: K1Y77_04915; glucose-6-phosphate isomerase: pgi.
* alpha-D-Glucose 6-phosphate <=> beta-D-Fructose 6-phosphate (R02740, EC 5.3.1.9). Catalysed by glucose-6-phosphate isomerase: pgi.
* D-Fructose 6-phosphate <=> D-Fructose 1,6-bisphosphate. Diphosphate + D-Fructose 6-phosphate <=> Orthophosphate + D-Fructose 1,6-bisphosphate (R00764, EC 2.7.1.90). Catalysed by ATP-dependent phosphofructokinase / diphosphate-dependent phosphofructokinase: K1Y77_09100.
* Pyruvate <=> Phosphoenolpyruvate. ATP + Pyruvate + H2O <=> AMP + Phosphoenolpyruvate + Orthophosphate (R00199, EC 2.7.9.2). Catalysed by pyruvate, water dikinase: ppsA (K1Y77_07485).
* Acetate => Acetyl-CoA. ATP + Acetate + CoA <=> AMP + Diphosphate + Acetyl-CoA (R00235, EC 6.2.1.1). Catalysed by acetyl-CoA synthetase: K1Y77_06050, acs (K1Y77_13575).
* Acetaldehyde <=> Acetate. Acetaldehyde + NAD+ + H2O <=> Acetate + NADH + H+ (R00710, EC 1.2.1.3). Catalysed by alcohol / (R,R)-butanediol / aldehyde dehydrogenase: K1Y77_04390.
* Acetaldehyde <=> Acetate. Acetaldehyde + NADP+ + H2O <=> Acetate + NADPH + H+ (R00711, EC 1.2.1.-). Catalysed by aldehyde dehydrogenase: K1Y77_13270.
* Ethanol <=> Acetaldehyde. Ethanol + NADP+ <=> Acetaldehyde + NADPH + H+ (R00746, EC 1.1.1.2). Catalysed by alcohol dehydrogenase (NADP+): K1Y77_12185.
* Ethanol <=> Acetaldehyde. Ethanol + NAD+ <=> Acetaldehyde + NADH + H+ (R00754, EC 1.1.1.1). Catalysed by S-(hydroxymethyl)glutathione dehydrogenase / alcohol dehydrogenase: K1Y77_12830; alcohol dehydrogenase, propanol-preferring: adhP (K1Y77_13265); alcohol / (R,R)-butanediol / aldehyde dehydrogenase: K1Y77_04390.
* D-Glucose 1-phosphate <=> alpha-D-Glucose 6-phosphate (R00959, EC 5.4.2.2). Catalysed by phosphoglucomutase: pgm (K1Y77_11080); phosphomannomutase / phosphoglucomutase: K1Y77_02280.
* Ethanol <=> Acetaldehyde. Ethanol + 2 Ferricytochrome c <=> 2 Ferrocytochrome c + Acetaldehyde + 2 H+ (R05198, EC 1.1.2.8). Catalysed by alcohol dehydrogenase (cytochrome c): K1Y77_14385.

Modules complete in this genome
* Glycolysis, core module involving three-carbon compounds (M00002)
* Glycolysis (Embden-Meyerhof pathway), glucose => pyruvate (M00001)
* Pyruvate oxidation, pyruvate => acetyl-CoA (M00307)
